Pathway: Flagellar assembly - Staphylococcus debuckii
KEGG pathway sdb02040
Organism: Staphylococcus debuckii (Prokaryotes > Bacteria > Bacilli > Staphylococcus)
Genes are placed on KEGG's reference pathway by orthology. The organism may not use every step.
Class: Cellular Processes > Cell motility

[Genes]
CNQ82_11535: amino acid ABC transporter substrate-binding protein [K02424]
rpoD (CNQ82_07750): RNA polymerase sigma factor RpoD [K03086]
